# Styrene degradation - Vibrio pelagius
KEGG pathway vpg00643
Organism: Vibrio pelagius (Prokaryotes > Bacteria > other Gammaproteobacteria > Vibrio)
Projected from a reference pathway through KEGG orthologs, so not all of it need apply to this organism.
Class: Metabolism > Xenobiotics biodegradation and metabolism

Reactions
Homogentisate => 4-Maleylacetoacetate. Homogentisate + Oxygen <=> 4-Maleylacetoacetate (R02519, EC 1.13.11.5). Catalysed by homogentisate 1,2-dioxygenase: LZI70_13815, LZI70_19300.
4-Maleylacetoacetate <=> 4-Fumarylacetoacetate (R03181, EC 5.2.1.2). Catalysed by maleylacetoacetate isomerase: maiA (LZI70_13825).
4-Fumarylacetoacetate => Fumarate + Acetoacetate. Acetoacetate + Fumarate <=> 4-Fumarylacetoacetate + H2O (R01364, EC 3.7.1.2). Catalysed by fumarylacetoacetate (FAA) hydrolase: LZI70_13820.
